Organism: Beta vulgaris
Source: MapMan bin assignment (PLAZA 5.0)

Genes assigned to this bin (3):
- EL10Ac1g00404
- EL10Ac5g12694
- EL10Ac2g04719

MapMan bin: Lipid metabolism > glycerolipid biosynthesis > phosphatidate > endoplasmic reticulum phosphatidate biosynthesis > glycerol-3-phosphate acyltransferase (GPAT4-8)
Identifier: 5.2.1.2.2
Parent bin: Lipid metabolism > glycerolipid biosynthesis > phosphatidate > endoplasmic reticulum phosphatidate biosynthesis
